Paraburkholderia_fungorum_MAG_02_testmultiplegenomes (TheMEMOLab/SalmonMicrobialGenomeAtlas_SMGA): Exchange/demand reaction
Organism: Paraburkholderia fungorum
135 reactions and 113 genes.

1. Demand for ATP, Cytosolic
   ATP + H2O => ADP + H+ + phosphate  (cytosol)

2. DNA replication
   => DNA replication  (cytosol)
   Genes: (Paraburkholderia_fungorum_MAG_02__testmultiplegenomes.RAST.CDS.5113 or Paraburkholderia_fungorum_MAG_02__testmultiplegenomes.RAST.CDS.3100) or (Paraburkholderia_fungorum_MAG_02__testmultiplegenomes.RAST.CDS.5453 and Paraburkholderia_fungorum_MAG_02__testmultiplegenomes.RAST.CDS.7825 and Paraburkholderia_fungorum_MAG_02__testmultiplegenomes.RAST.CDS.4928 and Paraburkholderia_fungorum_MAG_02__testmultiplegenomes.RAST.CDS.4929 and Paraburkholderia_fungorum_MAG_02__testmultiplegenomes.RAST.CDS.8524 and Paraburkholderia_fungorum_MAG_02__testmultiplegenomes.RAST.CDS.1910 and Paraburkholderia_fungorum_MAG_02__testmultiplegenomes.RAST.CDS.4927 and Paraburkholderia_fungorum_MAG_02__testmultiplegenomes.RAST.CDS.8059 and Paraburkholderia_fungorum_MAG_02__testmultiplegenomes.RAST.CDS.3522 and Paraburkholderia_fungorum_MAG_02__testmultiplegenomes.RAST.CDS.1222 and Paraburkholderia_fungorum_MAG_02__testmultiplegenomes.RAST.CDS.5179 and Paraburkholderia_fungorum_MAG_02__testmultiplegenomes.RAST.CDS.2696 and Paraburkholderia_fungorum_MAG_02__testmultiplegenomes.RAST.CDS.8496) or Paraburkholderia_fungorum_MAG_02__testmultiplegenomes.RAST.CDS.3356 or Paraburkholderia_fungorum_MAG_02__testmultiplegenomes.RAST.CDS.3494 or Paraburkholderia_fungorum_MAG_02__testmultiplegenomes.RAST.CDS.6697

3. Protein biosynthesis
   => Protein biosynthesis  (cytosol)
   Genes: (Paraburkholderia_fungorum_MAG_02__testmultiplegenomes.RAST.CDS.6462 and Paraburkholderia_fungorum_MAG_02__testmultiplegenomes.RAST.CDS.5030 and Paraburkholderia_fungorum_MAG_02__testmultiplegenomes.RAST.CDS.5031 and Paraburkholderia_fungorum_MAG_02__testmultiplegenomes.RAST.CDS.6447 and Paraburkholderia_fungorum_MAG_02__testmultiplegenomes.RAST.CDS.6463 and Paraburkholderia_fungorum_MAG_02__testmultiplegenomes.RAST.CDS.3258 and Paraburkholderia_fungorum_MAG_02__testmultiplegenomes.RAST.CDS.8696 and Paraburkholderia_fungorum_MAG_02__testmultiplegenomes.RAST.CDS.1719 and Paraburkholderia_fungorum_MAG_02__testmultiplegenomes.RAST.CDS.8069 and Paraburkholderia_fungorum_MAG_02__testmultiplegenomes.RAST.CDS.6444 and (Paraburkholderia_fungorum_MAG_02__testmultiplegenomes.RAST.CDS.1092 or Paraburkholderia_fungorum_MAG_02__testmultiplegenomes.RAST.CDS.6367) and Paraburkholderia_fungorum_MAG_02__testmultiplegenomes.RAST.CDS.6457 and (Paraburkholderia_fungorum_MAG_02__testmultiplegenomes.RAST.CDS.1600 or Paraburkholderia_fungorum_MAG_02__testmultiplegenomes.RAST.CDS.188) and Paraburkholderia_fungorum_MAG_02__testmultiplegenomes.RAST.CDS.3209 and Paraburkholderia_fungorum_MAG_02__testmultiplegenomes.RAST.CDS.6450 and Paraburkholderia_fungorum_MAG_02__testmultiplegenomes.RAST.CDS.3049 and Paraburkholderia_fungorum_MAG_02__testmultiplegenomes.RAST.CDS.8670 and Paraburkholderia_fungorum_MAG_02__testmultiplegenomes.RAST.CDS.8691 and Paraburkholderia_fungorum_MAG_02__testmultiplegenomes.RAST.CDS.6455 and Paraburkholderia_fungorum_MAG_02__testmultiplegenomes.RAST.CDS.6441 and (Paraburkholderia_fungorum_MAG_02__testmultiplegenomes.RAST.CDS.1321 or Paraburkholderia_fungorum_MAG_02__testmultiplegenomes.RAST.CDS.1611) and Paraburkholderia_fungorum_MAG_02__testmultiplegenomes.RAST.CDS.1088 and Paraburkholderia_fungorum_MAG_02__testmultiplegenomes.RAST.CDS.6440 and Paraburkholderia_fungorum_MAG_02__testmultiplegenomes.RAST.CDS.7859 and Paraburkholderia_fungorum_MAG_02__testmultiplegenomes.RAST.CDS.5760 and Paraburkholderia_fungorum_MAG_02__testmultiplegenomes.RAST.CDS.49 and Paraburkholderia_fungorum_MAG_02__testmultiplegenomes.RAST.CDS.6442 and (Paraburkholderia_fungorum_MAG_02__testmultiplegenomes.RAST.CDS.1474 or Paraburkholderia_fungorum_MAG_02__testmultiplegenomes.RAST.CDS.2084 or Paraburkholderia_fungorum_MAG_02__testmultiplegenomes.RAST.CDS.2905 or Paraburkholderia_fungorum_MAG_02__testmultiplegenomes.RAST.CDS.1466 or Paraburkholderia_fungorum_MAG_02__testmultiplegenomes.RAST.CDS.2076) and (Paraburkholderia_fungorum_MAG_02__testmultiplegenomes.RAST.CDS.6699 or Paraburkholderia_fungorum_MAG_02__testmultiplegenomes.RAST.CDS.5489) and Paraburkholderia_fungorum_MAG_02__testmultiplegenomes.RAST.CDS.6456 and Paraburkholderia_fungorum_MAG_02__testmultiplegenomes.RAST.CDS.5761 and Paraburkholderia_fungorum_MAG_02__testmultiplegenomes.RAST.CDS.6453 and (Paraburkholderia_fungorum_MAG_02__testmultiplegenomes.RAST.CDS.2159 or Paraburkholderia_fungorum_MAG_02__testmultiplegenomes.RAST.CDS.1497) and Paraburkholderia_fungorum_MAG_02__testmultiplegenomes.RAST.CDS.7855 and Paraburkholderia_fungorum_MAG_02__testmultiplegenomes.RAST.CDS.7823 and Paraburkholderia_fungorum_MAG_02__testmultiplegenomes.RAST.CDS.8690 and Paraburkholderia_fungorum_MAG_02__testmultiplegenomes.RAST.CDS.6458 and Paraburkholderia_fungorum_MAG_02__testmultiplegenomes.RAST.CDS.48 and Paraburkholderia_fungorum_MAG_02__testmultiplegenomes.RAST.CDS.6449 and Paraburkholderia_fungorum_MAG_02__testmultiplegenomes.RAST.CDS.6464 and Paraburkholderia_fungorum_MAG_02__testmultiplegenomes.RAST.CDS.6448 and Paraburkholderia_fungorum_MAG_02__testmultiplegenomes.RAST.CDS.2906 and Paraburkholderia_fungorum_MAG_02__testmultiplegenomes.RAST.CDS.3526 and Paraburkholderia_fungorum_MAG_02__testmultiplegenomes.RAST.CDS.3145 and Paraburkholderia_fungorum_MAG_02__testmultiplegenomes.RAST.CDS.3554 and Paraburkholderia_fungorum_MAG_02__testmultiplegenomes.RAST.CDS.6454 and Paraburkholderia_fungorum_MAG_02__testmultiplegenomes.RAST.CDS.3448 and Paraburkholderia_fungorum_MAG_02__testmultiplegenomes.RAST.CDS.5070 and Paraburkholderia_fungorum_MAG_02__testmultiplegenomes.RAST.CDS.6461 and Paraburkholderia_fungorum_MAG_02__testmultiplegenomes.RAST.CDS.8026 and Paraburkholderia_fungorum_MAG_02__testmultiplegenomes.RAST.CDS.3213 and Paraburkholderia_fungorum_MAG_02__testmultiplegenomes.RAST.CDS.1917 and Paraburkholderia_fungorum_MAG_02__testmultiplegenomes.RAST.CDS.8697 and Paraburkholderia_fungorum_MAG_02__testmultiplegenomes.RAST.CDS.3457 and Paraburkholderia_fungorum_MAG_02__testmultiplegenomes.RAST.CDS.2926 and Paraburkholderia_fungorum_MAG_02__testmultiplegenomes.RAST.CDS.6439 and Paraburkholderia_fungorum_MAG_02__testmultiplegenomes.RAST.CDS.3458 and Paraburkholderia_fungorum_MAG_02__testmultiplegenomes.RAST.CDS.1090 and Paraburkholderia_fungorum_MAG_02__testmultiplegenomes.RAST.CDS.1087 and Paraburkholderia_fungorum_MAG_02__testmultiplegenomes.RAST.CDS.4925 and Paraburkholderia_fungorum_MAG_02__testmultiplegenomes.RAST.CDS.1089 and Paraburkholderia_fungorum_MAG_02__testmultiplegenomes.RAST.CDS.3395 and Paraburkholderia_fungorum_MAG_02__testmultiplegenomes.RAST.CDS.6446 and Paraburkholderia_fungorum_MAG_02__testmultiplegenomes.RAST.CDS.6452 and Paraburkholderia_fungorum_MAG_02__testmultiplegenomes.RAST.CDS.2620 and Paraburkholderia_fungorum_MAG_02__testmultiplegenomes.RAST.CDS.6451 and Paraburkholderia_fungorum_MAG_02__testmultiplegenomes.RAST.CDS.6443 and Paraburkholderia_fungorum_MAG_02__testmultiplegenomes.RAST.CDS.6438 and Paraburkholderia_fungorum_MAG_02__testmultiplegenomes.RAST.CDS.46 and Paraburkholderia_fungorum_MAG_02__testmultiplegenomes.RAST.CDS.6445 and Paraburkholderia_fungorum_MAG_02__testmultiplegenomes.RAST.CDS.2904 and Paraburkholderia_fungorum_MAG_02__testmultiplegenomes.RAST.CDS.6466 and Paraburkholderia_fungorum_MAG_02__testmultiplegenomes.RAST.CDS.7854) or Paraburkholderia_fungorum_MAG_02__testmultiplegenomes.RAST.CDS.1494 or Paraburkholderia_fungorum_MAG_02__testmultiplegenomes.RAST.CDS.8554 or Paraburkholderia_fungorum_MAG_02__testmultiplegenomes.RAST.CDS.8689 or Paraburkholderia_fungorum_MAG_02__testmultiplegenomes.RAST.CDS.8692

4. RNA transcription
   => RNA transcription  (cytosol)
   Genes: Paraburkholderia_fungorum_MAG_02__testmultiplegenomes.RAST.CDS.4872 and (Paraburkholderia_fungorum_MAG_02__testmultiplegenomes.RAST.CDS.6696 or Paraburkholderia_fungorum_MAG_02__testmultiplegenomes.RAST.CDS.6602) and Paraburkholderia_fungorum_MAG_02__testmultiplegenomes.RAST.CDS.4924 and Paraburkholderia_fungorum_MAG_02__testmultiplegenomes.RAST.CDS.1218 and (Paraburkholderia_fungorum_MAG_02__testmultiplegenomes.RAST.CDS.8694 or Paraburkholderia_fungorum_MAG_02__testmultiplegenomes.RAST.CDS.8693) and (Paraburkholderia_fungorum_MAG_02__testmultiplegenomes.RAST.CDS.8694 or Paraburkholderia_fungorum_MAG_02__testmultiplegenomes.RAST.CDS.8693) and Paraburkholderia_fungorum_MAG_02__testmultiplegenomes.RAST.CDS.6465 and Paraburkholderia_fungorum_MAG_02__testmultiplegenomes.RAST.CDS.3128

Boundary reactions, cytosol, leaves the system: 5-deoxyribose; KDO(2)-lipid IV(A) with laurate.

Boundary reactions, extracellular space, both ways: 1,2-Diacyl-sn-glycerol (dioctadecanoyl, n-C18:0); 2-Dehydro-3-deoxy-D-gluconate; 2-Hydroxyphenylacetate; (3,4-dihydroxyphenyl)acetate; 4-Aminobutanoate; 4-hydroxybenzoate; L-cysteate(1-); Acetate; Acetoacetate; Acetaldehyde; N-acetyl-D-glucosamine; Adenosylcobalamin; 2-Oxoglutarate; D-Alanyl-D-alanine; Allantoin; L-arabinose; Arbutin; L-asparagine; L-aspartate; (R)-3-hydroxybutyrate; Biotin; Butyrate; butanesulfonate; benzoate; Benzamide; calcium(2+); Cob(I)alamin; Cob(II)alamin; Cadmium; L-cysteinylglycine; Choline; Citrate; Chloride; Carbon dioxide; Co2+; L-Carnitine; cytosine; Cu2+; Cyanate; Deoxycytidine; laurate; Ethanolamine; ethanesulfonate; Ethanol; Fe3+; Formate; D-Fructose; Fumarate; D-Galactonate; galactitol; D-Galacturonate; D-Glucosamine; glycolaldehyde; D-glucose; D-glucarate(2-); D-glucuronate; L-glutamine; L-glutamate; glycine betaine; Glycerol; Glycerol 3-phosphate; Gly-Cys; proton; Water; hexanesulfonate; Hg2+; L-histidine; Hypoxanthine; L-isoleucine; Isethionic acid; potassium; L-lactate; L-leucine; L-lysine; D-Malate; Maltose; Maltohexaose; maltotriose; D-Mannose; D-Methionine; L-methionine; L-methionine-R-sulfoxide; L-Methionine Sulfoxide; magnesium; Mn2+; D-Mannitol; 3-(n-Morpholino)Propanesulfonic Acid; methanesulfonate; Sodium; Ammonium; nickel; Nitrite; Nitrate; O2; Ornithine; oxalate(2-); Lead; L-phenylalanine; Protoheme; hydrogenphosphate; Diphosphate; Phosphonate; L-proline; Putrescine; Pyridoxal; D-ribose; Riboflavin; Salicin; D-glucitol; Siroheme; Shikimate; sulfate; Spermidine; Succinate; Sucrose; sulfoacetate; Taurine; Thiamin; Thymine; Trehalose; L-tryptophan; thiosulfate(2-); uracil; Urea; L-valine; Xanthine; aldehydo-D-xylose; Zinc.

Boundary reactions, cytosol, both ways: Produced biomass.

Genes: Paraburkholderia_fungorum_MAG_02__testmultiplegenomes.RAST.CDS.5113, Paraburkholderia_fungorum_MAG_02__testmultiplegenomes.RAST.CDS.3100, Paraburkholderia_fungorum_MAG_02__testmultiplegenomes.RAST.CDS.5453, Paraburkholderia_fungorum_MAG_02__testmultiplegenomes.RAST.CDS.7825, Paraburkholderia_fungorum_MAG_02__testmultiplegenomes.RAST.CDS.4928, Paraburkholderia_fungorum_MAG_02__testmultiplegenomes.RAST.CDS.4929, Paraburkholderia_fungorum_MAG_02__testmultiplegenomes.RAST.CDS.8524, Paraburkholderia_fungorum_MAG_02__testmultiplegenomes.RAST.CDS.1910, Paraburkholderia_fungorum_MAG_02__testmultiplegenomes.RAST.CDS.4927, Paraburkholderia_fungorum_MAG_02__testmultiplegenomes.RAST.CDS.8059, Paraburkholderia_fungorum_MAG_02__testmultiplegenomes.RAST.CDS.3522, Paraburkholderia_fungorum_MAG_02__testmultiplegenomes.RAST.CDS.1222, Paraburkholderia_fungorum_MAG_02__testmultiplegenomes.RAST.CDS.5179, Paraburkholderia_fungorum_MAG_02__testmultiplegenomes.RAST.CDS.2696, Paraburkholderia_fungorum_MAG_02__testmultiplegenomes.RAST.CDS.8496, Paraburkholderia_fungorum_MAG_02__testmultiplegenomes.RAST.CDS.3356, Paraburkholderia_fungorum_MAG_02__testmultiplegenomes.RAST.CDS.3494, Paraburkholderia_fungorum_MAG_02__testmultiplegenomes.RAST.CDS.6697, Paraburkholderia_fungorum_MAG_02__testmultiplegenomes.RAST.CDS.6462, Paraburkholderia_fungorum_MAG_02__testmultiplegenomes.RAST.CDS.5030, Paraburkholderia_fungorum_MAG_02__testmultiplegenomes.RAST.CDS.5031, Paraburkholderia_fungorum_MAG_02__testmultiplegenomes.RAST.CDS.6447, Paraburkholderia_fungorum_MAG_02__testmultiplegenomes.RAST.CDS.6463, Paraburkholderia_fungorum_MAG_02__testmultiplegenomes.RAST.CDS.3258, Paraburkholderia_fungorum_MAG_02__testmultiplegenomes.RAST.CDS.8696, Paraburkholderia_fungorum_MAG_02__testmultiplegenomes.RAST.CDS.1719, Paraburkholderia_fungorum_MAG_02__testmultiplegenomes.RAST.CDS.8069, Paraburkholderia_fungorum_MAG_02__testmultiplegenomes.RAST.CDS.6444, Paraburkholderia_fungorum_MAG_02__testmultiplegenomes.RAST.CDS.1092, Paraburkholderia_fungorum_MAG_02__testmultiplegenomes.RAST.CDS.6367, Paraburkholderia_fungorum_MAG_02__testmultiplegenomes.RAST.CDS.6457, Paraburkholderia_fungorum_MAG_02__testmultiplegenomes.RAST.CDS.1600, Paraburkholderia_fungorum_MAG_02__testmultiplegenomes.RAST.CDS.188, Paraburkholderia_fungorum_MAG_02__testmultiplegenomes.RAST.CDS.3209, Paraburkholderia_fungorum_MAG_02__testmultiplegenomes.RAST.CDS.6450, Paraburkholderia_fungorum_MAG_02__testmultiplegenomes.RAST.CDS.3049, Paraburkholderia_fungorum_MAG_02__testmultiplegenomes.RAST.CDS.8670, Paraburkholderia_fungorum_MAG_02__testmultiplegenomes.RAST.CDS.8691, Paraburkholderia_fungorum_MAG_02__testmultiplegenomes.RAST.CDS.6455, Paraburkholderia_fungorum_MAG_02__testmultiplegenomes.RAST.CDS.6441, Paraburkholderia_fungorum_MAG_02__testmultiplegenomes.RAST.CDS.1321, Paraburkholderia_fungorum_MAG_02__testmultiplegenomes.RAST.CDS.1611, Paraburkholderia_fungorum_MAG_02__testmultiplegenomes.RAST.CDS.1088, Paraburkholderia_fungorum_MAG_02__testmultiplegenomes.RAST.CDS.6440, Paraburkholderia_fungorum_MAG_02__testmultiplegenomes.RAST.CDS.7859, Paraburkholderia_fungorum_MAG_02__testmultiplegenomes.RAST.CDS.5760, Paraburkholderia_fungorum_MAG_02__testmultiplegenomes.RAST.CDS.49, Paraburkholderia_fungorum_MAG_02__testmultiplegenomes.RAST.CDS.6442, Paraburkholderia_fungorum_MAG_02__testmultiplegenomes.RAST.CDS.1474, Paraburkholderia_fungorum_MAG_02__testmultiplegenomes.RAST.CDS.2084, Paraburkholderia_fungorum_MAG_02__testmultiplegenomes.RAST.CDS.2905, Paraburkholderia_fungorum_MAG_02__testmultiplegenomes.RAST.CDS.1466, Paraburkholderia_fungorum_MAG_02__testmultiplegenomes.RAST.CDS.2076, Paraburkholderia_fungorum_MAG_02__testmultiplegenomes.RAST.CDS.6699, Paraburkholderia_fungorum_MAG_02__testmultiplegenomes.RAST.CDS.5489, Paraburkholderia_fungorum_MAG_02__testmultiplegenomes.RAST.CDS.6456, Paraburkholderia_fungorum_MAG_02__testmultiplegenomes.RAST.CDS.5761, Paraburkholderia_fungorum_MAG_02__testmultiplegenomes.RAST.CDS.6453, Paraburkholderia_fungorum_MAG_02__testmultiplegenomes.RAST.CDS.2159, Paraburkholderia_fungorum_MAG_02__testmultiplegenomes.RAST.CDS.1497, Paraburkholderia_fungorum_MAG_02__testmultiplegenomes.RAST.CDS.7855, Paraburkholderia_fungorum_MAG_02__testmultiplegenomes.RAST.CDS.7823, Paraburkholderia_fungorum_MAG_02__testmultiplegenomes.RAST.CDS.8690, Paraburkholderia_fungorum_MAG_02__testmultiplegenomes.RAST.CDS.6458, Paraburkholderia_fungorum_MAG_02__testmultiplegenomes.RAST.CDS.48, Paraburkholderia_fungorum_MAG_02__testmultiplegenomes.RAST.CDS.6449, Paraburkholderia_fungorum_MAG_02__testmultiplegenomes.RAST.CDS.6464, Paraburkholderia_fungorum_MAG_02__testmultiplegenomes.RAST.CDS.6448, Paraburkholderia_fungorum_MAG_02__testmultiplegenomes.RAST.CDS.2906, Paraburkholderia_fungorum_MAG_02__testmultiplegenomes.RAST.CDS.3526, Paraburkholderia_fungorum_MAG_02__testmultiplegenomes.RAST.CDS.3145, Paraburkholderia_fungorum_MAG_02__testmultiplegenomes.RAST.CDS.3554, Paraburkholderia_fungorum_MAG_02__testmultiplegenomes.RAST.CDS.6454, Paraburkholderia_fungorum_MAG_02__testmultiplegenomes.RAST.CDS.3448, Paraburkholderia_fungorum_MAG_02__testmultiplegenomes.RAST.CDS.5070, Paraburkholderia_fungorum_MAG_02__testmultiplegenomes.RAST.CDS.6461, Paraburkholderia_fungorum_MAG_02__testmultiplegenomes.RAST.CDS.8026, Paraburkholderia_fungorum_MAG_02__testmultiplegenomes.RAST.CDS.3213, Paraburkholderia_fungorum_MAG_02__testmultiplegenomes.RAST.CDS.1917, Paraburkholderia_fungorum_MAG_02__testmultiplegenomes.RAST.CDS.8697, Paraburkholderia_fungorum_MAG_02__testmultiplegenomes.RAST.CDS.3457, Paraburkholderia_fungorum_MAG_02__testmultiplegenomes.RAST.CDS.2926, Paraburkholderia_fungorum_MAG_02__testmultiplegenomes.RAST.CDS.6439, Paraburkholderia_fungorum_MAG_02__testmultiplegenomes.RAST.CDS.3458, Paraburkholderia_fungorum_MAG_02__testmultiplegenomes.RAST.CDS.1090, Paraburkholderia_fungorum_MAG_02__testmultiplegenomes.RAST.CDS.1087, Paraburkholderia_fungorum_MAG_02__testmultiplegenomes.RAST.CDS.4925, Paraburkholderia_fungorum_MAG_02__testmultiplegenomes.RAST.CDS.1089, Paraburkholderia_fungorum_MAG_02__testmultiplegenomes.RAST.CDS.3395, Paraburkholderia_fungorum_MAG_02__testmultiplegenomes.RAST.CDS.6446, Paraburkholderia_fungorum_MAG_02__testmultiplegenomes.RAST.CDS.6452, Paraburkholderia_fungorum_MAG_02__testmultiplegenomes.RAST.CDS.2620, Paraburkholderia_fungorum_MAG_02__testmultiplegenomes.RAST.CDS.6451, Paraburkholderia_fungorum_MAG_02__testmultiplegenomes.RAST.CDS.6443, Paraburkholderia_fungorum_MAG_02__testmultiplegenomes.RAST.CDS.6438, Paraburkholderia_fungorum_MAG_02__testmultiplegenomes.RAST.CDS.46, Paraburkholderia_fungorum_MAG_02__testmultiplegenomes.RAST.CDS.6445, Paraburkholderia_fungorum_MAG_02__testmultiplegenomes.RAST.CDS.2904, Paraburkholderia_fungorum_MAG_02__testmultiplegenomes.RAST.CDS.6466, Paraburkholderia_fungorum_MAG_02__testmultiplegenomes.RAST.CDS.7854, Paraburkholderia_fungorum_MAG_02__testmultiplegenomes.RAST.CDS.1494, Paraburkholderia_fungorum_MAG_02__testmultiplegenomes.RAST.CDS.8554, Paraburkholderia_fungorum_MAG_02__testmultiplegenomes.RAST.CDS.8689, Paraburkholderia_fungorum_MAG_02__testmultiplegenomes.RAST.CDS.8692, Paraburkholderia_fungorum_MAG_02__testmultiplegenomes.RAST.CDS.4872, Paraburkholderia_fungorum_MAG_02__testmultiplegenomes.RAST.CDS.6696, Paraburkholderia_fungorum_MAG_02__testmultiplegenomes.RAST.CDS.6602, Paraburkholderia_fungorum_MAG_02__testmultiplegenomes.RAST.CDS.4924, Paraburkholderia_fungorum_MAG_02__testmultiplegenomes.RAST.CDS.1218, Paraburkholderia_fungorum_MAG_02__testmultiplegenomes.RAST.CDS.8694, Paraburkholderia_fungorum_MAG_02__testmultiplegenomes.RAST.CDS.8693, Paraburkholderia_fungorum_MAG_02__testmultiplegenomes.RAST.CDS.6465, Paraburkholderia_fungorum_MAG_02__testmultiplegenomes.RAST.CDS.3128